KBase model GCF_000223905.1: Glyoxylate and dicarboxylate metabolism
Organism: Haloarcula hispanica ATCC 33960
7 reactions and 15 genes.
The model file names no subsystems; reactions are grouped by the subsystem or pathway that their identifiers have in BiGG, VMH, KEGG or MetaCyc, so a group may be only a fragment of its pathway.

- NADP + (R)-3-Hydroxybutanoyl-CoA <=> NADPH + H+ + Acetoacetyl-CoA in the cytosol. (R)-3-Hydroxybutanoyl-CoA:NADP+ oxidoreductase (EC 1.1.1.36), encoded by HAH_RS07480.
- 2 H2O2 => 2 H2O + O2 in the cytosol. hydrogen-peroxide:hydrogen-peroxide oxidoreductase (EC 1.11.1.21, 1.11.1.6), encoded by katG.
- 4-Hydroxy-2-oxoglutarate <=> Pyruvate + Glyoxalate in the cytosol. 4-hydroxy-2-oxoglutarate glyoxylate-lyase (pyruvate-forming) (EC 4.1.3.16, 4.1.3.42), encoded by HAH_RS01865.
- H2O + NAD + Glyoxalate <=> NADH + 2 H+ + Oxalate in the cytosol. aldehyde dehydrogenase (glyoxylate, NAD), encoded by xacF and HAH_RS04610 and HAH_RS12095 and HAH_RS12055 and HAH_RS18320 and HAH_RS16810.
- H2O + 10-Formyltetrahydrofolate => Formate + H+ + Tetrahydrofolate in the cytosol. 10-Formyltetrahydrofolate amidohydrolase (EC 3.5.1.10), encoded by HAH_RS02495.
- NAD + Formate => NADH + CO2 in the cytosol. Formate:NAD+ oxidoreductase (EC 1.17.1.9, 1.2.1.2), encoded by HAH_RS08785.
- H2O + 2-Phosphoglycolate => Phosphate + Glycolate in the cytosol. 2-Phosphoglycolate phosphohydrolase (EC 3.1.3.18), encoded by HAH_RS10485 and HAH_RS16965 and HAH_RS10870 and HAH_RS07360.